Protoporphyrin-IX biosynthesis in Carboxydocella thermautotrophica

Class: Porphyrin-containing compound metabolism. Proteins placed by automatic annotation (unreviewed entries).

Sub-pathway: 5-aminolevulinate from L-glutamyl-tRNA(Glu)
Step 1 of 2: glutamyl-tRNA reductase (EC 1.2.1.70). Genes: hemA (CFE_1689, A0A2R4N1B8)
  (S)-4-amino-5-oxopentanoate + tRNA(Glu) + NADP(+) = L-glutamyl-tRNA(Glu) + NADPH + H(+) [RHEA:12344]
Step 2 of 2: glutamate-1-semialdehyde 2,1-aminomutase (EC 5.4.3.8). Genes: hemL (CFE_1684, A0A2R4N178)
  (S)-4-amino-5-oxopentanoate = 5-aminolevulinate [RHEA:14265]

Sub-pathway: coproporphyrinogen-III from 5-aminolevulinate
Step 1 of 4: porphobilinogen synthase (EC 4.2.1.24). Genes: CFE_1686 (A0A2R4N1E4)
  2 5-aminolevulinate = porphobilinogen + 2 H2O + H(+) [RHEA:24064]
Step 4 of 4: uroporphyrinogen decarboxylase (EC 4.1.1.37). Genes: hemE (CFE_0138, A0A2R4MX22)
  uroporphyrinogen III + 4 H(+) = coproporphyrinogen III + 4 CO2 [RHEA:19865]
